Target: Rpl13a
Organism: Mus musculus (translated from human by orthology)
Evidence: text mining, prediction, high-throughput screens or automatic expansion of pathway diagrams; not curated as such by hand
Identifier: P19253
Protein name: Large ribosomal subunit protein uL13

Text-mined or predicted regulation:
Transcription factors without a cited paper, each regulates transcription of Rpl13a: Bcl3, Brca1, Cebpb, Nrf1, Smarca4, Taf7, Usf1, Yy1, Zbtb33 [ENCODE-proximal]; Cebpa, Fos, Foxp1 [PAZAR, DoRothEA confidence D]; Ctcf, Foxa1 [ENCODE-distal, PAZAR, DoRothEA confidence D]; Egr1, Ep300, Fosl2, Foxa2, Hey1, Hnf4a, Hnf4g, Maff, Mafk, Max, Rfx5, Rxra, Sp1, Tcf4, Zbtb7a [ENCODE-distal]; Ets1 [ENCODE-proximal, PAZAR, DoRothEA confidence D]; Six5 [ENCODE-distal, ReMap, DoRothEA confidence D]; Smad5, Znf207 [ReMap, DoRothEA confidence D]; Tbp [ENCODE-distal, ENCODE-proximal]